A KEGG organism pathway
Organism: Pseudoxanthomonas spadix (Prokaryotes > Bacteria > other Gammaproteobacteria > Pseudoxanthomonas)
The steps and any description are KEGG's general ones. This genome's genes are matched to them by orthology.

Genes:
DSC_03160: flagellar protein [K02408]
fliF (DSC_03155): flagellar MS-ring protein [K02409]
DSC_03150: flagellar motor switch protein FliG [K02410]
DSC_03145: flagellar assembly protein FliH/type III secretion system HrpE [K02411]
DSC_03140: flagellum-specific ATP synthase [K02412; EC 7.4.2.8]
DSC_03135: flagellar biosynthesis chaperone flij protein [K02413]
DSC_03130: flagellar protein [K02414]
DSC_03120: flagellar basal body-associated protein FliL [K02415]
fliM (DSC_03115): flagellar motor switch protein FliM [K02416]
DSC_03110: flagellar motor switch protein FliN [K02417]
DSC_03105: flagellar protein [K02418]
fliP (DSC_03100): flagellar biosynthesis protein FliP [K02419]
DSC_03090: flagellar biosynthesis [K02420]
DSC_03085: flagellar biosynthetic protein FliR [K02421]
flhA (DSC_03075): flagellar biosynthesis protein FlhA [K02400]
flhB (DSC_03080): flagellar biosynthesis protein FlhB [K02401]
flgA (DSC_03265): flagellar basal body P-ring biosynthesis protein FlgA [K02386]
flgB (DSC_03260): flagellar basal body rod protein FlgB [K02387]
flgC (DSC_03255): flagellar basal body rod protein FlgC [K02388]
flgD (DSC_03250): flagellar basal body rod modification protein [K02389]
flgE (DSC_03245): flagellar hook protein FlgE [K02390]
flgF (DSC_03240): flagellar basal body rod protein FlgF [K02391]
flgG (DSC_03235): flagellar basal body rod protein FlgG [K02392]
flgH (DSC_03230): flagellar basal body L-ring protein [K02393]
flgI (DSC_03225): flagellar basal body P-ring protein [K02394]
DSC_03215: flagellar rod assembly protein/muramidase FlgJ [K02395]
flgK (DSC_03210): flagellar hook-associated protein FlgK [K02396]
flgL (DSC_03205): flagellar hook-associated protein FlgL [K02397]
DSC_03200: flagellin [K02406]
DSC_03195: flagellar protein [K02407]
DSC_03190: flagellar protein FliS [K02422]
motC (DSC_03055): flagellar motor protein [K02556]
DSC_03050: flagellar motor protein MotD [K02557]
DSC_03270: negative regulator of flagellin synthesis protein [K02398]
DSC_04740: RNA polymerase sigma factor RpoD [K03086]
DSC_03165: transcriptional regulator [K10941]
DSC_05625: RNA polymerase factor sigma-54 [K03092]
DSC_03170: RNA polymerase sigma-54 factor [K03092]
DSC_03060: RNA polymerase sigma-28 subunit FliA/WhiG [K02405]

This pathway is Flagellar assembly - Pseudoxanthomonas spadix.
KEGG pathway psd02040
Class: Cellular Processes > Cell motility
